Butanoate metabolism in Pyrobaculum neutrophilum (strain DSM 2338 / JCM 9278 / V24Sta)
Subsystem of Path2Models BMID000000141089, a genome-scale metabolic model of Pyrobaculum neutrophilum (strain DSM 2338 / JCM 9278 / V24Sta). It holds 17 reactions and 24 genes.
The model assigns no subsystems; reactions are grouped by the KEGG pathway of their KEGG reaction, so a group may be only a fragment of its pathway. Arrows are two-way because the pipeline did not curate directions.

- H(+) + crotonoyl-CoA(4-) + FADH2 ⇌ H(+) + butanoyl-CoA + FAD in the intracellular. Butanoyl-CoA:oxygen 2-oxidoreductase (EC 1.3.3.6, 1.3.8.1, 1.3.8.7, 1.3.99.-, 1.3.99.2, 1.3.99.3), encoded by TNEU_RS06385.
- H(+) + NADH(2-) + crotonoyl-CoA(4-) ⇌ butanoyl-CoA + NAD(+) in the intracellular. Butanoyl-CoA:(acceptor) 2,3-oxidoreductase (EC 1.3.1.44, 1.3.8.1, 1.3.99.2), encoded by TNEU_RS06385.
- H(+) + NADH(2-) + acetoacetyl-CoA(4-) ⇌ (S)-3-hydroxybutanoyl-CoA(4-) + NAD(+) in the intracellular. (S)-3-Hydroxybutanoyl-CoA:NAD+ oxidoreductase (EC 1.1.1.157, 1.1.1.211, 1.1.1.35), encoded by TNEU_RS02695.
- H2O + crotonoyl-CoA(4-) ⇌ (S)-3-hydroxybutanoyl-CoA(4-) in the intracellular. (S)-3-Hydroxybutanoyl-CoA hydro-lyase (EC 4.2.1.-, 4.2.1.116, 4.2.1.17, 4.2.1.55), encoded by TNEU_RS02695.
- H(+) + acetoacetyl-CoA(4-) + NADPH ⇌ (S)-3-hydroxybutanoyl-CoA(4-) + NADP(+) in the intracellular. (S)-3-Hydroxybutanoyl-CoA:NADP+ oxidoreductase (EC 1.1.1.157, 1.1.1.35), encoded by TNEU_RS02695.
- H(+) + NADPH + succinyl-CoA(5-) ⇌ CoA + 4-oxobutanoate + NADP(+) in the intracellular. succinate-semialdehyde:NADP+ oxidoreductase (CoA-acylating) (EC 1.2.1.76), encoded by TNEU_RS02100.
- H(+) + 4-oxobutanoate + NADPH ⇌ NADP(+) + 4-hydroxybutyrate in the intracellular. R09281 (EC 1.1.1.-, 1.1.1.19, 1.1.1.n11, 1.2.1.-), encoded by TNEU_RS02090.
- 4-oxobutanoate + L-glutamate ⇌ 4-aminobutanoate + 2-oxoglutarate in the intracellular. 4-aminobutanoate:2-oxoglutarate aminotransferase (EC 2.6.1.19), encoded by TNEU_RS03805.
- 4-oxobutanoate + L-alanine zwitterion ⇌ 4-aminobutanoate + pyruvate in the intracellular. 4-aminobutyrate transaminase (pyruvate dependent) (EC 2.6.1.-, 2.6.1.96), encoded by TNEU_RS03805.
- H(+) + CO(2) + reduced ferredoxin + acetyl-CoA(4-) ⇌ CoA + oxidized ferredoxin + pyruvate in the intracellular. pyruvate:ferredoxin 2-oxidoreductase (CoA-acetylating) (EC 1.2.7.-, 1.2.7.1), encoded by TNEU_RS00880 or TNEU_RS00885 or TNEU_RS00890 or TNEU_RS00895 or porB or TNEU_RS07705 or TNEU_RS07710 or TNEU_RS07715 or TNEU_RS09075 or TNEU_RS09080 or TNEU_RS09085.
- H(+) + 2 pyruvate ⇌ CO(2) + 2-acetyllactate in the intracellular. pyruvate:pyruvate acetaldehydetransferase (decarboxylating) (EC 2.2.1.6, 4.1.3.18), encoded by TNEU_RS07775 or ilvB.
- CoA + pyruvate ⇌ acetyl-CoA(4-) + formate in the intracellular. Acetyl-CoA:formate C-acetyltransferase (EC 1.97.1.4, 2.3.1.54), encoded by TNEU_RS00880 or TNEU_RS00885 or TNEU_RS00890 or TNEU_RS00895 or porB or TNEU_RS07705 or TNEU_RS07710 or TNEU_RS07715 or TNEU_RS09075 or TNEU_RS09080 or TNEU_RS09085.
- CoA + acetoacetyl-CoA(4-) ⇌ 2 acetyl-CoA(4-) in the intracellular. Acetyl-CoA:acetyl-CoA C-acetyltransferase (EC 2.3.1.16, 2.3.1.9), encoded by TNEU_RS01245 or TNEU_RS06845.
- H(+) + CoA + (3S)-3-hydroxy-3-methylglutaryl-CoA(5-) ⇌ acetoacetyl-CoA(4-) + H2O + acetyl-CoA(4-) in the intracellular. acetyl-CoA:acetoacetyl-CoA C-acetyltransferase (thioester-hydrolysing, carboxymethyl-forming) (EC 2.3.3.10, 4.1.3.5), encoded by TNEU_RS06835.
- crotonoyl-CoA(4-) ⇌ vinylacetyl-CoA(4-) in the intracellular. Vinylacetyl-CoA delta3-delta2-isomerase (EC 5.3.3.3), encoded by TNEU_RS02105.
- H2O + vinylacetyl-CoA(4-) ⇌ 4-hydroxybutyryl-CoA(4-) in the intracellular. 4-hydroxybutanoyl-CoA hydro-lyase (EC 4.2.1.120), encoded by TNEU_RS02105.
- succinate(2-) + Ubiquinone ⇌ Ubiquinol + fumarate(2-) in the intracellular. Succinate:ubiquinone oxidoreductase (EC 1.3.5.1), encoded by TNEU_RS02110 or TNEU_RS02115.

Genes: TNEU_RS00880, TNEU_RS00885, TNEU_RS00890, TNEU_RS00895, porB, TNEU_RS07705, TNEU_RS07710, TNEU_RS07715, TNEU_RS09075, TNEU_RS09080, TNEU_RS09085, TNEU_RS06385, TNEU_RS01245, TNEU_RS06845, TNEU_RS06835, TNEU_RS03805, TNEU_RS07775, ilvB, TNEU_RS02105, TNEU_RS02100, TNEU_RS02090, TNEU_RS02695, TNEU_RS02110, TNEU_RS02115